pyruvate fermentation to lactate

Organism: Listeria monocytogenes 10403S
Source: 10403s_RastCyc 1.0.2.1
This pathway was predicted computationally in this organism.

Reactions in order:
1. H+ + NADH + pyruvate => NAD+ + (S)-lactate (EC 1.1.1.27; L-LACTATE-DEHYDROGENASE-RXN)
   enzyme: L-lactate dehydrogenase (EC 1.1.1.27), encoded by LMRG_01300, LMRG_01436
   enzyme: L-lactate dehydrogenase, encoded by ldh (LMRG_02632); evidence: experimental, PMID 18403036

Genes (3): LMRG_01300, ldh, LMRG_01436

Identifier: PWY-5481
Pathway class: Pyruvate Fermentation
Part of: pyruvate fermentation to acetate and lactate II
Linked pathways: pyruvate -> glycolysis III (glucokinase)
Evidence: computational
